A KEGG organism pathway
Organism: Streptomyces cinereoruber (Prokaryotes > Bacteria > Actinomycetota > Streptomyces)
Genes are placed on KEGG's reference pathway by orthology. The organism may not use every step.

Genes
nth (CP977_16170): endonuclease III [K10773; EC 3.2.2.-, 4.2.99.18]
CP977_04740: uracil-DNA glycosylase [K03648; EC 3.2.2.27]
CP977_05480: uracil-DNA glycosylase [K03648; EC 3.2.2.27]
CP977_15490: A/G-specific adenine glycosylase [K03575; EC 3.2.2.31]
CP977_08035: DNA-3-methyladenine glycosylase [K03652; EC 3.2.2.21]
CP977_24735: bifunctional DNA-formamidopyrimidine glycosylase/DNA-(apurinic or apyrimidinic site) lyase [K10563; EC 3.2.2.23, 4.2.99.18]
CP977_25545: Fpg/Nei family DNA glycosylase [K05522; EC 3.2.2.-, 4.2.99.18]
CP977_11755: Fpg/Nei family DNA glycosylase [K05522; EC 3.2.2.-, 4.2.99.18]
CP977_27030: helix-turn-helix domain-containing protein [K13529; EC 3.2.2.21]
CP977_28140: DNA-3-methyladenine glycosylase 2 family protein [K13529; EC 3.2.2.21]
CP977_22610: DNA-3-methyladenine glycosylase I [K01246; EC 3.2.2.20]
CP977_05185: G/U mismatch-specific DNA glycosylase [K03649; EC 3.2.2.28]
CP977_03970: uracil-DNA glycosylase [K21929; EC 3.2.2.27]
xth (CP977_27825): exodeoxyribonuclease III [K01142; EC 3.1.11.2]
xth (CP977_14320): exodeoxyribonuclease III [K01142; EC 3.1.11.2]
CP977_09490: deoxyribonuclease IV [K01151; EC 3.1.21.2]
polA (CP977_08905): DNA polymerase I [K02335; EC 2.7.7.7]
ligA (CP977_24225): NAD-dependent DNA ligase LigA [K01972; EC 6.5.1.2]
ligA (CP977_02595): NAD-dependent DNA ligase LigA [K01972; EC 6.5.1.2]

This pathway is Base excision repair - Streptomyces cinereoruber.
KEGG pathway scin03410
Class: Genetic Information Processing > Replication and repair

Base excision repair (BER) is the predominant DNA damage repair pathway for the processing of small base lesions, derived from oxidation and alkylation damages. BER is normally defined as DNA repair initiated by lesion-specific DNA glycosylases and completed by either of the two sub-pathways: short-patch BER where only one nucleotide is replaced and long-patch BER where 2-13 nucleotides are replaced. Each sub-pathway of BER relies on the formation of protein complexes that assemble at the site of the DNA lesion and facilitate repair in a coordinated fashion. This process of complex formation appears to provide an increase in specificity and efficiency to the BER pathway, thereby facilitating the maintenance of genome integrity by preventing the accumulation of highly toxic repair intermediates.
